Autophagy - animal - Oncorhynchus mykiss (rainbow trout) (part 2 of 2)
KEGG pathway omy04140
Organism: Oncorhynchus mykiss (rainbow trout) (Eukaryotes > Animals > Fishes > other Teleostei)
Genes are placed on KEGG's reference pathway by orthology. The organism may not use every step.

[Genes]
110534202: RAC-beta serine/threonine-protein kinase [K04456; EC 2.7.11.1]
100136702: preproinsulin 1 precursor [K04526]
100136703: preproinsulin 2 precursor [K04526]
118946006: insulin-like [K04526]
110492635: bcl-2-like protein 1 [K04570]
110494565: bcl-2-like protein 1 [K04570]
110527901: bcl-2-like protein 1 [K04570]
110532256: bcl-2-like protein 1 [K04570]
110497524: ribosomal protein S6 kinase beta-2 isoform X1 [K04688; EC 2.7.11.1]
110503989: ribosomal protein S6 kinase beta-1 [K04688; EC 2.7.11.1]
110507821: ribosomal protein S6 kinase beta-1 isoform X1 [K04688; EC 2.7.11.1]
110533646: ribosomal protein S6 kinase beta-1 isoform X1 [K04688; EC 2.7.11.1]
110534357: ribosomal protein S6 kinase beta-2 isoform X1 [K04688; EC 2.7.11.1]
rps6kb1a (110537477): ribosomal protein S6 kinase beta-1 isoform X1 [K04688; EC 2.7.11.1]
110501891: CASP8 and FADD-like apoptosis regulator [K04724]
110494246: inositol 1,4,5-trisphosphate receptor type 1 isoform X1 [K04958]
110494585: inositol 1,4,5-trisphosphate receptor type 1 isoform X1 [K04958]
itpr1b (110527884): LOW QUALITY PROTEIN: inositol 1,4,5-trisphosphate receptor type 1 [K04958]
110528182: inositol 1,4,5-trisphosphate receptor type 1 isoform X9 [K04958]
igf1ra (100135872): insulin-like growth factor 1a receptor isoform X2 [K05087; EC 2.7.10.1]
igf1rb (110516588): insulin-like growth factor 1 receptor isoform X1 [K05087; EC 2.7.10.1]
110518867: insulin-like growth factor 1 receptor isoform X1 [K05087; EC 2.7.10.1]
110520661: insulin-like growth factor 1 receptor [K05087; EC 2.7.10.1]
tbk1 (110512608): serine/threonine-protein kinase TBK1 [K05410; EC 2.7.11.10]
110527112: LOW QUALITY PROTEIN: inhibitor of nuclear factor kappa-B kinase subunit epsilon-like [K05410; EC 2.7.11.10]
tbk1 (118936349): serine/threonine-protein kinase TBK1-like isoform X1 [K05410; EC 2.7.11.10]
prkcda (110494302): protein kinase C, delta a [K06068; EC 2.7.11.13]
110494510: protein kinase C delta type [K06068; EC 2.7.11.13]
110527955: protein kinase C delta type isoform X1 [K06068; EC 2.7.11.13]
110528134: protein kinase C delta type [K06068; EC 2.7.11.13]
pdpk1a (110486327): 3-phosphoinositide-dependent protein kinase 1a isoform X1 [K06276; EC 2.7.11.1]
pdpk1b (110491592): 3-phosphoinositide-dependent protein kinase 1 [K06276; EC 2.7.11.1]
110498855: 3-phosphoinositide-dependent protein kinase 1 isoform X1 [K06276; EC 2.7.11.1]
110501332: lysosome-associated membrane glycoprotein 1 [K06528]
lamp2 (110505175): lysosome-associated membrane glycoprotein 2 isoform X1 [K06528]
lamp1a (110513718): lysosome-associated membrane glycoprotein 1 [K06528]
110520557: lysosome-associated membrane glycoprotein 1 [K06528]
110527165: lysosome-associated membrane glycoprotein 1 [K06528]
110495980: insulin receptor substrate 2 [K07187]
110500338: insulin receptor substrate 2-B [K07187]
110501605: insulin receptor substrate 2 isoform X2 [K07187]
110510164: insulin receptor substrate 2-A-like [K07187]
110520474: insulin receptor substrate 2 [K07187]
irs2a (110528824): insulin receptor substrate 2 [K07187]
110531423: insulin receptor substrate 2-B [K07187]
100653467: 5'-AMP-activated protein kinase catalytic subunit alpha-1 [K07198; EC 2.7.11.31]
prkaa2 (100653468): 5'-AMP-activated protein kinase catalytic subunit alpha-2 isoform X1 [K07198; EC 2.7.11.31]
110523382: 5'-AMP-activated protein kinase catalytic subunit alpha-1 [K07198; EC 2.7.11.31]
110524515: 5'-AMP-activated protein kinase catalytic subunit alpha-2 isoform X1 [K07198; EC 2.7.11.31]
mtor (100136723): serine/threonine-protein kinase mTOR isoform X1 [K07203; EC 2.7.11.1]
110485936: regulatory-associated protein of mTOR isoform X1 [K07204]
110493661: regulatory-associated protein of mTOR isoform X1 [K07204]
110509856: tuberous sclerosis 1 [K07206]
tsc1b (110522917): TSC complex subunit 1b [K07206]
tsc1a (110526086): TSC complex subunit 1a isoform X1 [K07206]
tsc2 (110495049): tuberin isoform X1 [K07207]
tsc2 (110510382): tuberous sclerosis 2 [K07207]
118951919: tuberous sclerosis 2 [K07207]
118959021: tuberous sclerosis 2 [K07207]
rheb (110489739): Ras homolog enriched in brain [K07208]
110494318: Ras homolog enriched in brain [K07208]
110517235: Ras homolog enriched in brain [K07208]
110528119: Ras homolog enriched in brain [K07208]
110535269: Ras homolog enriched in brain [K07208]
118944870: Ras homolog enriched in brain [K07208]
110508403: serine/threonine-protein kinase STK11 [K07298; EC 2.7.11.1]
110524266: serine/threonine-protein kinase STK11 [K07298; EC 2.7.11.1]
110530706: serine/threonine-protein kinase STK11 [K07298; EC 2.7.11.1]
110509723: calcium/calmodulin-dependent protein kinase kinase 2 isoform X1 [K07359; EC 2.7.11.17]
110523513: calcium/calmodulin-dependent protein kinase kinase 2 isoform X1 [K07359; EC 2.7.11.17]
p-ras (100136753): G-protein [K07827]
kras (100170208): GTPase KRas isoform X1 [K07827]
110487030: GTPase HRas [K07827]
110497629: GTPase KRas isoform X1 [K07827]
110521016: ras-related protein R-Ras-like [K07830]
110495887: Ras-related protein M-Ras [K07831]
mrasa (110501864): Ras-related protein M-Ras [K07831]
110520207: Ras-related protein M-Ras [K07831]
110527502: Ras-related protein M-Ras [K07831]
110486017: ras-related protein ORAB-1 [K07874]
110493730: ras-related protein ORAB-1 isoform X2 [K07874]
110503615: ras-related protein Rab-1A [K07874]
110507497: ras-related protein Rab-1A [K07874]
110527784: ras-related protein ORAB-1 [K07874]
110494293: ras-related protein rab7 [K07897; EC 3.6.5.2]
110494516: ras-related protein rab7 [K07897; EC 3.6.5.2]
zgc:100918 (110509643): ras-related protein rab7 [K07897; EC 3.6.5.2]
110523424: ras-related protein rab7 [K07897; EC 3.6.5.2]
110527948: ras-related protein rab7 [K07897; EC 3.6.5.2]
110528142: ras-related protein rab7 [K07897; EC 3.6.5.2]
110536016: ras-related protein Rab-7a isoform X1 [K07897; EC 3.6.5.2]
110502309: ras-related protein Rab-8A [K07901]
110524213: ras-related protein Rab-8A [K07901]
110530807: ras-related protein Rab-8A [K07901]
110488801: ras-related protein Rab-33B [K07920]
110505008: ras-related protein Rab-33B [K07920]
110519448: ras-related protein Rab-33B isoform X1 [K07920]
118946768: ras-related protein Rab-33B-like [K07920]
110488170: ras-related protein Rab-39B [K07925]
110496408: ras-related protein Rab-39B [K07925]
rab39bb (110500311): ras-related protein Rab-39B [K07925]
110510152: ras-related protein Rab-39B [K07925]
rab42b (110519523): ras-related protein Rab-42b [K07925]
110531435: ras-related protein Rab-39B [K07925]
118936700: ras-related protein Rab-39B [K07925]
110499175: target of rapamycin complex subunit lst8 [K08266]
hif1a (100135944): hypoxia-inducible factor 1-alpha [K08268]
110492879: endothelial PAS domain-containing protein 1-like isoform X1 [K08268]
110503712: hypoxia-inducible factor 1-alpha isoform X1 [K08268]
110505629: hypoxia-inducible factor 1-alpha-like isoform X1 [K08268]
hif1al2 (110510148): hypoxia inducible factor 1 subunit alpha, like 2 isoform X1 [K08268]
110504046: serine/threonine-protein kinase ULK2 isoform X1 [K08269; EC 2.7.11.1]
110507875: serine/threonine-protein kinase ULK2 isoform X1 [K08269; EC 2.7.11.1]
110506324: autophagy-related protein 13 isoform X1 [K08331]
atg13 (110526208): autophagy-related protein 13 isoform X1 [K08331]
110534090: phosphoinositide 3-kinase regulatory subunit 4 isoform X1 [K08333; EC 2.7.11.1]
110534114: phosphoinositide 3-kinase regulatory subunit 4 isoform X1 [K08333; EC 2.7.11.1]
becn1 (100136134): beclin-1 [K08334]
110537203: ubiquitin-like protein ATG12 [K08336]
118936409: ubiquitin-like protein ATG12 [K08336]
atg7 (110528660): ubiquitin-like modifier-activating enzyme ATG7 [K08337]
110486995: autophagy protein 5 [K08339]
110514282: autophagy protein 5 [K08339]
gbrap (100305187): Gamma-aminobutyric acid receptor-associated protein [K08341]
gabarapl2 (100305205): Gamma-aminobutyric acid receptor-associated protein-like 2 [K08341]
110509134: gamma-aminobutyric acid receptor-associated protein-like 1 [K08341]
110513840: gamma-aminobutyric acid receptor-associated protein-like 2 [K08341]
110531818: gamma-aminobutyric acid receptor-associated protein [K08341]
110534218: gamma-aminobutyric acid receptor-associated protein isoform X1 [K08341]
110537275: gamma-aminobutyric acid receptor-associated protein-like 1 [K08341]
118944417: gamma-aminobutyric acid receptor-associated protein-like 2 [K08341]
110485631: cysteine protease ATG4D [K08342; EC 3.4.22.-]
110485632: cysteine protease ATG4D [K08342; EC 3.4.22.-]
110486523: cysteine protease ATG4D isoform X1 [K08342; EC 3.4.22.-]
110510165: cysteine protease ATG4A isoform X1 [K08342; EC 3.4.22.-]
atg4c (110524740): cysteine protease ATG4C [K08342; EC 3.4.22.-]
atg4b (110524873): cysteine protease ATG4B isoform X1 [K08342; EC 3.4.22.-]
110525986: cysteine protease ATG4B isoform X1 [K08342; EC 3.4.22.-]
110534163: cysteine protease ATG4A [K08342; EC 3.4.22.-]
110538483: cysteine protease ATG4D [K08342; EC 3.4.22.-]
110495621: ubiquitin-like-conjugating enzyme ATG3 isoform X1 [K08343]
110495622: ubiquitin-like-conjugating enzyme ATG3 isoform X3 [K08343]
stx7 (100305254): Syntaxin-7 [K08488]
110529543: syntaxin-7 [K08488]
stx17 (110535741): syntaxin-17 isoform X1 [K08491]
110535756: syntaxin-17 isoform X1 [K08491]
snap29 (110531939): synaptosomal-associated protein 29 [K08509]
100305243: vesicle-associated membrane protein 8 [K08512]
vamp8 (110525878): vesicle-associated membrane protein 8 isoform X1 [K08512]
110536264: vesicle-associated membrane protein 8 isoform X1 [K08512]
110523395: synaptobrevin homolog YKT6 [K08516]
110525934: synaptobrevin homolog YKT6 [K08516]
110536313: synaptobrevin homolog YKT6 [K08516]
100135966: polyubiquitin [K08770]
110523403: polyubiquitin-B [K08770]
110533627: polyubiquitin-B isoform X1 [K08770]
ubb (110537496): polyubiquitin-B isoform X1 [K08770]
110486525: death-associated protein kinase 2 [K08803; EC 2.7.11.1]
110488223: death-associated protein kinase 2 [K08803; EC 2.7.11.1]
110496354: death-associated protein kinase 2 [K08803; EC 2.7.11.1]
dapk1 (110500774): death-associated protein kinase 1 [K08803; EC 2.7.11.1]
110508314: death-associated protein kinase 3 [K08803; EC 2.7.11.1]
110513574: death-associated protein kinase 2 [K08803; EC 2.7.11.1]
dapk2b (110522683): death-associated protein kinase 2 [K08803; EC 2.7.11.1]
110527030: death-associated protein kinase 3 [K08803; EC 2.7.11.1]
110530779: death-associated protein kinase 3 [K08803; EC 2.7.11.1]
dapk2a (118936605): death-associated protein kinase 3-like isoform X1 [K08803; EC 2.7.11.1]
ern2 (110513953): serine/threonine-protein kinase/endoribonuclease IRE1 isoform X1 [K08852; EC 2.7.11.1, 3.1.26.-]
110538768: serine/threonine-protein kinase/endoribonuclease IRE1 isoform X1 [K08852; EC 2.7.11.1, 3.1.26.-]
110538772: serine/threonine-protein kinase/endoribonuclease IRE1 isoform X1 [K08852; EC 2.7.11.1, 3.1.26.-]
118936451: serine/threonine-protein kinase/endoribonuclease IRE1-like [K08852; EC 2.7.11.1, 3.1.26.-]
118940184: serine/threonine-protein kinase/endoribonuclease IRE1-like isoform X1 [K08852; EC 2.7.11.1, 3.1.26.-]
eif2ak3 (110504273): eukaryotic translation initiation factor 2-alpha kinase 3 [K08860; EC 2.7.11.1]
110486037: microtubule-associated proteins 1A/1B light chain 3C [K10435]
map1lc3cl (110489065): microtubule-associated proteins 1A/1B light chain 3C [K10435]
map1lc3c (110493754): microtubule-associated proteins 1A/1B light chain 3C [K10435]
110511247: microtubule-associated proteins 1A/1B light chain 3B [K10435]
map1lc3a (110527665): microtubule-associated proteins 1A/1B light chain 3A [K10435]
map1lc3b (118941186): microtubule-associated proteins 1A/1B light chain 3B [K10435]
110502424: baculoviral IAP repeat-containing protein 6 isoform X1 [K10586; EC 2.3.2.23]
birc6 (110528213): baculoviral IAP repeat-containing protein 6 isoform X1 [K10586; EC 2.3.2.23]
hmgb1a (100136765): high mobility group-T protein [K10802]
110490084: high mobility group-T protein-like [K10802]
110507327: high mobility group protein B1 [K10802]
110533266: high mobility group-T protein-like [K10802]
110528777: cell surface glycoprotein 1 isoform X1 [K11248]
sh3glb1a (110535472): endophilin-B1a [K11248]
110501503: LOW QUALITY PROTEIN: TRAF family member-associated NF-kappa-B activator-like [K12650]
110520065: TRAF family member-associated NF-kappa-B activator [K12650]
110488911: sequestosome-1 [K14381]
sqstm1 (110505107): sequestosome-1 [K14381]
bnip3 (100301704): BCL2/adenovirus E1B 19 kDa protein-interacting protein 3 [K15464]
110523889: BCL2/adenovirus E1B 19 kDa protein-interacting protein 3 [K15464]
110531588: BCL2/adenovirus E1B 19 kDa protein-interacting protein 3 isoform X1 [K15464]
110537037: BCL2/adenovirus E1B 19 kDa protein-interacting protein 3 isoform X1 [K15464]
118943850: BCL2/adenovirus E1B 19 kDa protein-interacting protein 3-like [K15464]
irs1 (110490060): insulin receptor substrate 1-B isoform X2 [K16172]
110500592: insulin receptor substrate 1-B [K16172]
si:ch73-335l21.1 (110531720): insulin receptor substrate 1-B isoform X3 [K16172]
si:ch211-284e13.4 (110533721): insulin receptor substrate 1-B [K16172]
110537392: insulin receptor substrate 1-B [K16172]
110486650: uncharacterized protein LOC110486650 [K16184]
110538608: uncharacterized protein LOC110538608 [K16184]
rraga (110537314): Ras-related GTP-binding protein A/B [K16185]
110488075: ras-related GTP-binding protein C [K16186]
110488952: ras-related GTP-binding protein C [K16186]
eif2ak4 (110497958): eIF-2-alpha kinase GCN2 [K16196; EC 2.7.11.1]
110504199: LOW QUALITY PROTEIN: eIF-2-alpha kinase GCN2-like [K16196; EC 2.7.11.1]
rb1cc1 (110508591): RB1-inducible coiled-coil protein 1 isoform X1 [K17589]
110530974: RB1-inducible coiled-coil protein 1 isoform X1 [K17589]
110497938: zinc finger FYVE domain-containing protein 1 [K17603]
110503687: zinc finger FYVE domain-containing protein 1 [K17603]
110507563: zinc finger FYVE domain-containing protein 1 [K17603]
zfyve1 (110529290): zinc finger FYVE domain-containing protein 1 [K17603]
110533848: immunoglobulin-binding protein 1 [K17606]
igbp1 (110537273): immunoglobulin-binding protein 1 [K17606]
atg10 (110509637): ubiquitin-like-conjugating enzyme ATG10 isoform X1 [K17888]
atg14 (110497663): beclin 1-associated autophagy-related key regulator isoform X1 [K17889]
110505798: beclin 1-associated autophagy-related key regulator isoform X1 [K17889]
atg16l1 (110507314): autophagy-related protein 16-1 isoform X1 [K17890]
atg2a (110487761): autophagy-related protein 2 homolog A [K17906]
110504653: autophagy-related protein 2 homolog A [K17906]
atg2b (110505561): autophagy-related protein 2 homolog B [K17906]
110495766: autophagy-related protein 9A [K17907]
110508585: autophagy-related protein 9A [K17907]
110528796: autophagy-related protein 9A [K17907]
atg9b (110530479): autophagy-related protein 9B isoform X1 [K17907]
110487112: WD repeat domain phosphoinositide-interacting protein 1 [K17908]
wipi1 (110487114): WD repeat domain phosphoinositide-interacting protein 1 [K17908]
110499214: WD repeat domain phosphoinositide-interacting protein 1 [K17908]
110502931: WD repeat domain phosphoinositide-interacting protein 1 [K17908]
wipi2 (110513171): WD repeat domain phosphoinositide-interacting protein 2 isoform X1 [K17908]
110514879: WD repeat domain phosphoinositide-interacting protein 2 isoform X1 [K17908]
ambra1b (110491728): activating molecule in BECN1-regulated autophagy protein 1b [K17985]
110506316: activating molecule in BECN1-regulated autophagy protein 1 isoform X1 [K17985]
110525355: activating molecule in BECN1-regulated autophagy protein 1 isoform X1 [K17985]
110526195: activating molecule in BECN1-regulated autophagy protein 1 isoform X1 [K17985]
110486386: next to BRCA1 gene 1 protein [K17987]
110491476: next to BRCA1 gene 1 protein isoform X1 [K17987]
110499066: next to BRCA1 gene 1 protein isoform X1 [K17987]
110538404: next to BRCA1 gene 1 protein isoform X1 [K17987]
110490757: protein kinase C theta type isoform X1 [K18052; EC 2.7.11.13]
110500131: protein kinase C theta type-like [K18052; EC 2.7.11.13]
110519104: myotubularin-related protein 4 isoform X1 [K18082; EC 3.1.3.48, 3.1.3.64, 3.1.3.95]
110525520: myotubularin-related protein 3 isoform X1 [K18082; EC 3.1.3.48, 3.1.3.64, 3.1.3.95]
110537841: myotubularin-related protein 4 isoform X1 [K18082; EC 3.1.3.48, 3.1.3.64, 3.1.3.95]
mtmr14 (110493932): myotubularin-related protein 14 isoform X1 [K18086; EC 3.1.3.64, 3.1.3.95]
110528513: myotubularin-related protein 14 isoform X1 [K18086; EC 3.1.3.64, 3.1.3.95]
110524002: run domain Beclin-1-interacting and cysteine-rich domain-containing protein isoform X1 [K19330]
110529671: run domain Beclin-1-interacting and cysteine-rich domain-containing protein isoform X1 [K19330]
110533658: autophagy-related protein 101 [K19730]
110537466: autophagy-related protein 101 [K19730]
110490341: optineurin isoform X1 [K19946]
110500144: optineurin isoform X1 [K19946]
vps11 (110537641): vacuolar protein sorting-associated protein 11 homolog [K20179]
110495616: vacuolar protein sorting-associated protein 16 homolog [K20180]
110495617: vacuolar protein sorting-associated protein 16 homolog [K20180]
vps18 (110522616): vacuolar protein sorting-associated protein 18 homolog [K20181]
110529288: vacuolar protein sorting-associated protein 18 homolog isoform X1 [K20181]
110525686: vacuolar protein sorting-associated protein 33A [K20182]
110536052: vacuolar protein sorting-associated protein 33A isoform X1 [K20182]
110498297: vam6/Vps39-like protein isoform X1 [K20183]
110504288: vam6/Vps39-like protein isoform X1 [K20183]
vps41 (110489923): vacuolar protein sorting-associated protein 41 homolog [K20184]
110535636: vacuolar protein sorting-associated protein 41 homolog [K20184]
deptor (110507039): DEP domain-containing mTOR-interacting protein isoform X1 [K20402]
si:dkeyp-97e7.9 (110527906): DEP domain-containing mTOR-interacting protein isoform X1 [K20402]
atg16l2 (110503257): protein Atg16l2 isoform X1 [K20868]
supt20h (110509466): transcription factor SPT20 homolog isoform X1 [K21245]
110534903: transcription factor SPT20 homolog isoform X1 [K21245]
nrbf2b (110511972): nuclear receptor-binding factor 2 [K21246]
110515544: nuclear receptor-binding factor 2-like isoform X1 [K21246]
tp53inp2b (110492532): tumor protein p53-inducible nuclear protein 2 isoform X1 [K21247]
110506375: tumor protein p53-inducible nuclear protein 2 [K21247]
110533664: UV radiation resistance-associated gene protein isoform X1 [K21249]
uvrag (110537458): UV radiation resistance-associated gene protein isoform X1 [K21249]
110489384: tax1-binding protein 1 homolog A isoform X1 [K21347]
tax1bp1a (110496579): tax1-binding protein 1 homolog A isoform X1 [K21347]
tax1bp1b (110506298): tax1-binding protein 1 homolog B isoform X1 [K21347]
calcoco2 (110491510): calcium-binding and coiled-coil domain-containing protein 2 [K21348]
110497179: calcium-binding and coiled-coil domain-containing protein 2-like [K21348]
110498596: calcium-binding and coiled-coil domain-containing protein 2-like [K21348]
110509735: serine/threonine-protein kinase ULK1 isoform X4 [K21357; EC 2.7.11.1]
ulk1b (110523524): serine/threonine-protein kinase ULK1 isoform X1 [K21357; EC 2.7.11.1]
ulk1a (110535949): serine/threonine-protein kinase ULK1a isoform X1 [K21357; EC 2.7.11.1]
wdfy3 (110535136): WD repeat and FYVE domain-containing protein 3 isoform X1 [K22262]
110491315: WD repeat domain phosphoinositide-interacting protein 3 [K22991]
110498903: WD repeat domain phosphoinositide-interacting protein 3 isoform X1 [K22991]
wdr45 (110509642): WD repeat domain phosphoinositide-interacting protein 4 isoform X1 [K22991]
plekhm1 (110491541): pleckstrin homology domain-containing family M member 1 [K23282]
110498830: pleckstrin homology domain-containing family M member 1 isoform X1 [K23282]
110497796: guanine nucleotide exchange C9orf72 isoform X1 [K23609]
c9orf72 (110505662): guanine nucleotide exchange C9orf72 isoform X1 [K23609]
wdr41 (110523453): WD repeat-containing protein 41 isoform X1 [K23610]
smcr8a (110512918): guanine nucleotide exchange protein smcr8a [K23611]
smcr8b (110516028): guanine nucleotide exchange protein smcr8a [K23611]
110516784: guanine nucleotide exchange protein smcr8a [K23611]
110519383: guanine nucleotide exchange protein smcr8a isoform X1 [K23611]
epg5 (110525772): ectopic P granules protein 5 homolog [K23883]
110508445: Golgi reassembly-stacking protein 2 isoform X1 [K26797]
